Galactose metabolism - Saccharothrix sp. 6-C
KEGG pathway sacx00052
Organism: Saccharothrix sp. 6-C (Prokaryotes > Bacteria > Actinomycetota > Saccharothrix)
Derived from the reference map by orthology, which does not show that the pathway is active here.
Only part of this genome's gene assignments is listed here.
Class: Metabolism > Carbohydrate metabolism

[Galactose degradation, Leloir pathway, galactose => alpha-D-glucose-1P (module M00632, complete in this genome)]
1) D-Galactose => alpha-D-Galactose. Reaction R10619.
2) alpha-D-Galactose => alpha-D-Galactose 1-phosphate. ATP + alpha-D-Galactose <=> ADP + alpha-D-Galactose 1-phosphate (R01092, EC 2.7.1.6). Catalysed by galactokinase: galK (IOD16_05520), galK (IOD16_09505).
3) alpha-D-Galactose 1-phosphate + UDP-glucose <=> UDP-alpha-D-galactose + D-Glucose 1-phosphate. UDP-glucose + alpha-D-Galactose 1-phosphate <=> D-Glucose 1-phosphate + UDP-alpha-D-galactose (R00955, EC 2.7.7.12). Catalysed by UDPglucose--hexose-1-phosphate uridylyltransferase: galT (IOD16_00290).
4) UDP-alpha-D-galactose <=> UDP-glucose. Reaction R00291.

[Further reactions]
* D-Galactose <=> D-Tagatose (R13545, EC 5.3.1.4). Catalysed by L-arabinose isomerase: araA (IOD16_09395).
* Galactan => D-Galactose. Galactan + H2O <=> D-Galactose + Galactan (R01105, EC 3.2.1.23). Catalysed by beta-galactosidase: IOD16_20640.
* alpha-D-Galactosyl-(1->3)-1D-myo-inositol <=> D-Galactose + myo-Inositol. alpha-D-Galactosyl-(1->3)-1D-myo-inositol + H2O <=> myo-Inositol + D-Galactose (R01194, EC 3.2.1.22). Catalysed by alpha-galactosidase: IOD16_22280.
* Raffinose => Sucrose. Raffinose + H2O <=> D-Galactose + Sucrose (R01103, EC 3.2.1.22). Catalysed by alpha-galactosidase: IOD16_22280.
* Sucrose => D-Glucose + D-Fructose. Sucrose + H2O <=> D-Fructose + D-Glucose (R00801, EC 3.2.1.20). Catalysed by alpha-glucosidase: IOD16_03540, IOD16_03565.
* Melibiose => D-Galactose + D-Glucose. Melibiose + H2O <=> D-Galactose + D-Glucose (R01101, EC 3.2.1.22). Catalysed by alpha-galactosidase: IOD16_22280.
* Stachyose => D-Galactose + Raffinose. Stachyose + H2O <=> Raffinose + D-Galactose (R03634, EC 3.2.1.22). Catalysed by alpha-galactosidase: IOD16_22280.
* D-Gal alpha 1->6D-Gal alpha 1->6D-Glucose => Melibiose + D-Galactose. D-Gal alpha 1->6D-Gal alpha 1->6D-Glucose + H2O <=> D-Galactose + Melibiose (R05549, EC 3.2.1.22). Catalysed by alpha-galactosidase: IOD16_22280.
* 3-beta-D-Galactosyl-sn-glycerol <=> Glycerol + D-Galactose. 3-beta-D-Galactosyl-sn-glycerol + H2O <=> D-Galactose + Glycerol (R01104, EC 3.2.1.22). Catalysed by alpha-galactosidase: IOD16_22280.
* Epimelibiose <=> D-Mannose + D-Galactose. Epimelibiose + H2O <=> D-Mannose + D-Galactose (R01329, EC 3.2.1.22). Catalysed by alpha-galactosidase: IOD16_22280.
* Melibiitol <=> D-Sorbitol + D-Galactose. Melibiitol + H2O <=> D-Sorbitol + D-Galactose (R02926, EC 3.2.1.22). Catalysed by alpha-galactosidase: IOD16_22280.

[Modules complete in this genome]
* Galactose degradation, Leloir pathway, galactose => alpha-D-glucose-1P (M00632)
* UDP-Gal biosynthesis, Gal => UDP-Gal (M00554)
